Organism: Homo sapiens
Evidence: text mining, prediction, high-throughput screens or automatic expansion of pathway diagrams; not curated as such by hand

Text-mined or predicted regulation:
ESR1 (Estrogen receptor) induces transcription of [this gene product] [ExTRI; PMID 21375733]
Transcription factors without a cited paper, each regulates transcription of [this gene product]: CEBPA, CTCF, ETS1, FOS, FOXA1, GATA2, HNF4A, MITF, PRDM14, SPI1 [PAZAR, DoRothEA confidence D]; E2F2 [RegNetwork, TRED, DoRothEA confidence D]; GATA3 [JASPAR, PAZAR, DoRothEA confidence C]; HMBOX1, RFX5, TCF7, TEAD2 [ReMap, DoRothEA confidence D]

Target: MEMO1
Identifier: Q9Y316
Protein name: Protein MEMO1